Pathway: Bacterial invasion of epithelial cells - Komagataella phaffii
KEGG pathway ppa05100
Organism: Komagataella phaffii (Eukaryotes > Fungi > Ascomycetes > Pichiomycetes)
The steps and any description are KEGG's general ones. This genome's genes are matched to them by orthology.
Class: Human Diseases > Infectious disease: bacterial

## Interactions and regulation (reference wiring, genes placed by orthology)
- Key: -> activation, -| inhibition, => induced expression, =| repressed expression, --- binding, -+- dissociation, ..> indirect effect, -/- lost interaction, ... state change.
- PAS_chr2-1_0112 [CDC42] -> PAS_chr1-4_0623 [WASL]
- PAS_chr1-4_0623 [WASL] -> PAS_chr3_0458 [ACTR2] group (PAS_chr3_0458 [ACTR2], PAS_chr2-1_0556 [ACTR3], PAS_chr2-2_0029 [ARPC5], PAS_chr1-4_0185 [ARPC4], PAS_chr3_0238 [ARPC3], PAS_chr2-2_0328 [ARPC1A_B], PAS_chr3_1121 [ARPC2])

## Genes
- PAS_chr2-1_0112: Small rho-like GTPase, essential for establishment and maintenance of cell polarity [K04393]
- PAS_chr1-3_0113: Small rho-like GTPase, essential for establishment and maintenance of cell polarity [K04392]
- PAS_chr1-4_0623: Actin assembly factor, activates the Arp2/3 protein complex that nucleates branched actin filaments [K23612]
- PAS_chr3_0458: Essential component of the Arp2/3 complex [K17260]
- PAS_chr2-1_0556: Essential component of the Arp2/3 complex [K18584]
- PAS_chr2-2_0328: Subunit of the ARP2/3 complex [K05757]
- PAS_chr3_1121: Subunit of the ARP2/3 complex [K05758]
- PAS_chr3_0238: Subunit of the ARP2/3 complex [K05756]
- PAS_chr1-4_0185: Subunit of the ARP2/3 complex [K05755]
- PAS_chr2-2_0029: Subunit of the ARP2/3 complex [K05754]
- PAS_chr4_0846: Component of the septin ring of the mother-bud neck that is required for cytokinesis [K16938]
- PAS_chr1-4_0546: Clathrin heavy chain, subunit of the major coat protein [K04646]
- PAS_chr3_0150: GTP-binding protein of the rho subfamily of Ras-like proteins, involved in establishment of cell pol [K04513]
